# felodipine pharmacokinetics pathway

Organism: Chlorocebus sabaeus
Source: Rat Genome Database Pathway Ontology annotations
Evidence codes: ISO sequence orthology

The pathway of processing - absorption, distribution, metabolism or elimination - of felodipine. The drug is a calcium channel blocker used in the treatment of high blood pressure.  Genetic variations can result in changes in the availability of the drug.

Genes annotated directly (3):
- CACNA1C (calcium voltage-gated channel subunit alpha1 C): ISO from SMPDB
- CACNA2D2 (calcium voltage-gated channel auxiliary subunit alpha2delta 2): ISO from SMPDB
- CACNB1 (calcium voltage-gated channel auxiliary subunit beta 1): ISO from SMPDB

Identifier: PW:0002469
Parent terms: is a felodipine drug pathway
